L-histidine degradation into L-glutamate in Terriglobus saanensis SP1PR4

Class: Amino-acid degradation. Proteins placed by automatic annotation (unreviewed entries).

Other members. Genes: AciPR4_1516 (E8V1Q7)
